A KEGG organism pathway
Organism: Chroicocephalus ridibundus (black-headed gull) (Eukaryotes > Animals > Birds > other Neoaves)
The steps and any description are KEGG's general ones. This genome's genes are matched to them by orthology.
Only part of this genome's gene assignments is listed here.

[Interactions and regulation (reference wiring, genes placed by orthology)]
- 134516153 [TLR1] binds 134516068 [TLR2]/134516575 [TLR2]/134525982 [TLR2].
- 134516068 [TLR2]/134516575 [TLR2]/134525982 [TLR2] activates RAC1 and the complex of MYD88 + TOLLIP + TIRAP.
- RAC1 activates PIK3CB group (PIK3CB, PIK3CA, PIK3CD, PIK3R1, PIK3R3, PIK3R2).
- PIK3CB group indirectly activates AKT2/AKT3/AKT1.
- AKT2/AKT3/AKT1 indirectly activates NFKB1/RELA.
- NFKB1/RELA induces expression of 134526614 [IL1B], IL6, IL12A/IL12B/134515835 [IL12B] and 134518385 [CCL5].
- LY96 binds TLR4.
- TLR4 activates MYD88.
- MYD88 activates IRAK4 and FADD.
- FADD activates CASP8.
- IRAK4 activates TRAF6.
- TRAF6 activates MAP3K7 and IRF5.
- MAP3K7 activates IKBKB, MAP2K3/MAP2K6 and MAP2K4/MAP2K7 by phosphorylation.
- IKBKB phosphorylates NFKBIA.
- NFKBIA inhibits NFKB1/RELA.
- MAP2K4/MAP2K7 phosphorylates MAPK10/MAPK8/MAPK9.
- MAPK10/MAPK8/MAPK9 phosphorylates FOS/JUN.
- FOS/JUN induces expression of 134526614 [IL1B], IL6, IL12A/IL12B/134515835 [IL12B] and 134518385 [CCL5].
- MAP2K3/MAP2K6 phosphorylates MAPK12 group (MAPK12, MAPK11, MAPK13, MAPK14).
- MAPK12 group activates FOS/JUN.
- IRF5 induces expression of 134526614 [IL1B], IL6, IL12A/IL12B/134515835 [IL12B], 134518385 [CCL5], 134508930 [IFNA] and 134508576 [IFNB].
- 134516644 [TLR6] binds 134516068 [TLR2]/134516575 [TLR2]/134525982 [TLR2].
- CD14 activates TLR4.
- The complex of MYD88 + TIRAP activates TRAF6.
- TAB1 binds TAB2 and MAP3K7.
- The complex of IKBKB + CHUK + IKBKG activates NFKB1.
- TLR5 activates MYD88.
- RIPK1 inhibits TRAF6.
- MAP3K8 inhibits NFKB1.
- MAP3K8 phosphorylates MAP2K1/MAP2K2.
- MAP2K1/MAP2K2 phosphorylates MAPK1.
- MAPK1 activates FOS/JUN.
- TLR3 activates TICAM1.
- TICAM1 activates TRAF3 and the complex of TRAF6 + RIPK1.
- The complex of TRAF6 + RIPK1 activates MAP3K7.
- TRAF3 activates the complex of TBK1 + IKBKE.
- The complex of TBK1 + IKBKE activates IRF7 by phosphorylation.
- IRF7 induces expression of 134508930 [IFNA] and 134508576 [IFNB].
- IRAK4 binds TRAF6.
- TRAF6 activates IRF7 by phosphorylation.
- SPP1 activates IRF7.
- CHUK phosphorylates IRF7.
- 134508930 [IFNA] activates IFNAR1/IFNAR2.
- IFNAR1/IFNAR2 activates JAK1 and TYK2.
- TYK2 activates the complex of 134514575 [IRF9] + STAT2 + STAT1.
- JAK1 activates the complex of 134514575 [IRF9] + STAT2 + STAT1.
- 134508576 [IFNB] activates IFNAR1/IFNAR2.

[Genes]
- PIK3CB (134517495): phosphatidylinositol-4,5-bisphosphate 3-kinase catalytic subunit alpha/beta/delta [K00922; EC 2.7.1.153]
- PIK3CA (134517747): phosphatidylinositol-4,5-bisphosphate 3-kinase catalytic subunit alpha/beta/delta [K00922; EC 2.7.1.153]
- PIK3CD (134524147): phosphatidylinositol-4,5-bisphosphate 3-kinase catalytic subunit alpha/beta/delta [K00922; EC 2.7.1.153]
- CTSK (134526000): cathepsin K [K01371; EC 3.4.22.38]
- FADD (134515144): FAS-associated death domain protein [K02373]
- NFKB1 (134516316): nuclear factor NF-kappa-B p105 subunit [K02580]
- PIK3R1 (134508201): phosphoinositide-3-kinase regulatory subunit alpha/beta/delta [K02649]
- PIK3R3 (134519972): phosphoinositide-3-kinase regulatory subunit alpha/beta/delta [K02649]
- PIK3R2 (134526425): phosphoinositide-3-kinase regulatory subunit alpha/beta/delta [K02649]
- RIPK1 (134511674): receptor-interacting serine/threonine-protein kinase 1 [K02861; EC 2.7.11.1]
- CD40 (134522372): (RefSeq) tumor necrosis factor receptor superfamily member 5 [K03160]
- TRAF3 (134514811): TNF receptor-associated factor 3 [K03174]
- TRAF6 (134514724): (RefSeq) TNF receptor-associated factor 6 [K03175; EC 2.3.2.27]
- MAP2K1 (134520400): mitogen-activated protein kinase kinase 1 [K04368; EC 2.7.12.2]
- MAP2K2 (134526399): mitogen-activated protein kinase kinase 2 [K04369; EC 2.7.12.2]
- MAPK1 (134522686): mitogen-activated protein kinase 1/3 [K04371; EC 2.7.11.24]
- FOS (134515010): proto-oncogene protein c-fos [K04379]
- CD14 (134522001): (RefSeq) monocyte differentiation antigen CD14 [K04391]
- RAC1 (134520095): Ras-related C3 botulinum toxin substrate 1 [K04392]
- CASP8 (134518269): caspase 8 [K04398; EC 3.4.22.61]
- TAB1 (134509851): TAK1-binding protein 1 [K04403]
- TAB2 (134513121): TAK1-binding protein 2 [K04404]
- MAP3K8 (134510571): mitogen-activated protein kinase kinase kinase 8 [K04415; EC 2.7.11.25]
- MAP3K7 (134513372): mitogen-activated protein kinase kinase kinase 7 [K04427; EC 2.7.11.25]
- MAP2K4 (134523272): mitogen-activated protein kinase kinase 4 [K04430; EC 2.7.12.2]
- MAP2K7 (134509588): mitogen-activated protein kinase kinase 7 [K04431; EC 2.7.12.2]
- MAP2K3 (134519328): mitogen-activated protein kinase kinase 3 [K04432; EC 2.7.12.2]
- MAP2K6 (134523240): mitogen-activated protein kinase kinase 6 [K04433; EC 2.7.12.2]
- MAPK10 (134515779): mitogen-activated protein kinase 8/9/10 (c-Jun N-terminal kinase) [K04440; EC 2.7.11.24]
- MAPK8 (134518029): mitogen-activated protein kinase 8/9/10 (c-Jun N-terminal kinase) [K04440; EC 2.7.11.24]
- MAPK9 (134521804): mitogen-activated protein kinase 8/9/10 (c-Jun N-terminal kinase) [K04440; EC 2.7.11.24]
- MAPK12 (134510256): p38 MAP kinase [K04441; EC 2.7.11.24]
- MAPK11 (134510257): p38 MAP kinase [K04441; EC 2.7.11.24]
- MAPK13 (134525691): p38 MAP kinase [K04441; EC 2.7.11.24]
- MAPK14 (134525693): p38 MAP kinase [K04441; EC 2.7.11.24]
- JUN (134520048): transcription factor AP-1 [K04448]
- AKT2 (134509474): RAC serine/threonine-protein kinase [K04456; EC 2.7.11.1]
- AKT3 (134512983): RAC serine/threonine-protein kinase [K04456; EC 2.7.11.1]
- AKT1 (134514924): RAC serine/threonine-protein kinase [K04456; EC 2.7.11.1]
- CHUK (134517204): inhibitor of nuclear factor kappa-B kinase subunit alpha [K04467; EC 2.7.11.10]
- 134526614: interleukin 1 beta [K04519]
- 134514575: interferon regulatory factor 9 [K04693]
- MYD88 (134511020): myeloid differentiation primary response protein MyD88 [K04729]
- IRAK4 (134510165): interleukin-1 receptor-associated kinase 4 [K04733; EC 2.7.11.1]
- NFKBIA (134515080): NF-kappa-B inhibitor alpha [K04734]
- RELA (134508086): transcription factor p65 [K04735]
- IFNAR1 (134520679): interferon receptor 1 [K05130]
- IFNAR2 (134520686): interferon receptor 2 [K05131]
- 134516153: toll-like receptor 1 [K05398]
- LY96 (134510788): lymphocyte antigen 96 [K05400]
- TLR3 (134516459): (RefSeq) toll-like receptor 3 [K05401]
- TOLLIP (134514594): toll-interacting protein [K05402]
- TIRAP (134524876): toll-interleukin 1 receptor (TIR) domain-containing adaptor protein [K05403]
- IL6 (134510572): interleukin 6 [K05405]
- IL12A (134517882): interleukin 12A [K05406]
- TBK1 (134510130): TANK-binding kinase 1 [K05410; EC 2.7.11.10]
- CD80 (134521606): (RefSeq) T-lymphocyte activation antigen CD80 [K05412]
- CD86 (134523994): (RefSeq) LOW QUALITY PROTEIN: T-lymphocyte activation antigen CD86 [K05413]
- 134508930: interferon alpha [K05414]
- 134508576: interferon beta [K05415]
- 134515835: interleukin 12B [K05425]
- IL12B (134522167): interleukin 12B [K05425]
- TICAM1 (134526321): toll-like receptor adapter molecule 1 [K05842]
- SPP1 (134515944): secreted phosphoprotein 1 [K06250]
- IKBKB (134526705): inhibitor of nuclear factor kappa-B kinase subunit beta [K07209; EC 2.7.11.10]
- IKBKG (134509819): inhibitor of nuclear factor kappa-B kinase subunit gamma [K07210]
- IKBKE (134525655): inhibitor of nuclear factor kappa-B kinase subunit epsilon [K07211; EC 2.7.11.10]
- IRF5 (134511138): interferon regulatory factor 5 [K09446]
- IRF7 (134514379): interferon regulatory factor 7 [K09447]
- 134516068: toll-like receptor 2 type-2 [K10159]
- 134516575: toll-like receptor 2 type-1 [K10159]
- 134525982: toll-like receptor 2 [K10159]
- TLR4 (134523873): (RefSeq) toll-like receptor 4 [K10160]
- TLR5 (134513791): toll-like receptor 5 [K10168]
- 134516644: toll-like receptor 1 [K10169]
- JAK1 (134519805): Janus kinase 1 [K11217; EC 2.7.10.2]
- TYK2 (134507963): non-receptor tyrosine-protein kinase TYK2 [K11219; EC 2.7.10.2]
- STAT1 (134518117): signal transducer and activator of transcription 1 [K11220]
- STAT2 (134526786): signal transducer and activator of transcription 2 [K11221]
- 134518385: C-C motif chemokine 5 [K12499]

Name of this pathway: Toll-like receptor signaling pathway - Chroicocephalus ridibundus (black-headed gull)
KEGG pathway crid04620
Class: Organismal Systems > Immune system

Specific families of pattern recognition receptors are responsible for detecting microbial pathogens and generating innate immune responses. Toll-like receptors (TLRs) are membrane-bound receptors identified as homologs of Toll in Drosophila. Mammalian TLRs are expressed on innate immune cells, such as macrophages and dendritic cells, and respond to the membrane components of Gram-positive or Gram-negative bacteria. Pathogen recognition by TLRs provokes rapid activation of innate immunity by inducing production of proinflammatory cytokines and upregulation of costimulatory molecules. TLR signaling pathways are separated into two groups: a MyD88-dependent pathway that leads to the production of proinflammatory cytokines with quick activation of NF-{kappa}B and MAPK, and a MyD88-independent pathway associated with the induction of IFN-beta and IFN-inducible genes, and maturation of dendritic cells with slow activation of NF-{kappa}B and MAPK.
